Menaquinone biosynthesis in Mucilaginibacter ginsenosidivorans

Class: Quinol/quinone metabolism. Proteins placed by automatic annotation (unreviewed entries).

Sub-pathway: menaquinol from 1,4-dihydroxy-2-naphthoate
Step 2 of 2: demethylmenaquinone methyltransferase (EC 2.1.1.163). Genes: ubiE (FRZ54_21495, A0A5B8V1V7)
  a 2-demethylmenaquinol + S-adenosyl-L-methionine = a menaquinol + S-adenosyl-L-homocysteine + H(+) [RHEA:42640]

Not placed at a step:
Member: futalosine hydrolase (EC 3.2.2.26). Genes: mqnB (FRZ54_01410, A0A5B8UQV9)
  futalosine + H2O = dehypoxanthine futalosine + hypoxanthine [RHEA:25904]
Member: aminodeoxyfutalosine synthase (EC 2.5.1.120). Genes: mqnE (FRZ54_17480, A0A5B8V0X9)
  3-[(1-carboxyvinyl)-oxy]benzoate + S-adenosyl-L-methionine + H2O = 6-amino-6-deoxyfutalosine + hydrogencarbonate + L-methionine + H(+) [RHEA:33075]
Member: 5,8-dihydroxy-2-naphthoate synthase (EC 4.1.99.29). Genes: mqnD (FRZ54_01420, A0A5B8UQJ6)
  cyclic dehypoxanthinylfutalosinate = 1,4-dihydroxy-6-naphthoate + dihydroxyacetone [RHEA:33087]
Member: chorismate dehydratase (EC 4.2.1.151). Genes: mqnA (FRZ54_17490, A0A5B8UZ52)
  chorismate = 3-[(1-carboxyvinyl)-oxy]benzoate + H2O [RHEA:40051]
